A KEGG organism pathway
Organism: Phytophthora sojae (Eukaryotes > Protists > Stramenopiles > Oomycetes)
Projected from a reference pathway through KEGG orthologs, so not all of it need apply to this organism.

## Reaction sequence 1
1. Choline => Betaine aldehyde. Choline + Acceptor <=> Betaine aldehyde + Reduced acceptor (R01025, EC 1.1.99.1). Catalysed by choline dehydrogenase: PHYSODRAFT_284485, PHYSODRAFT_313518, PHYSODRAFT_471041, PHYSODRAFT_473674.
2. Betaine aldehyde => Betaine. Betaine aldehyde + NAD+ + H2O <=> Betaine + NADH + 2 H+ (R02565, EC 1.2.1.8). Catalysed by betaine-aldehyde dehydrogenase: PHYSODRAFT_248120, PHYSODRAFT_284276; aldehyde dehydrogenase family 7 member A1: PHYSODRAFT_353879. Alternatively: Betaine aldehyde + NADP+ + H2O <=> Betaine + NADPH + 2 H+ (R02566, EC 1.2.1.8). Catalysed by betaine-aldehyde dehydrogenase: PHYSODRAFT_248120, PHYSODRAFT_284276; aldehyde dehydrogenase family 7 member A1: PHYSODRAFT_353879.

## Reaction sequence 2
1. Glycine + Lipoylprotein <=> [Protein]-S8-aminomethyldihydrolipoyllysine + CO2 (R03425, EC 1.4.4.2). Catalysed by glycine cleavage system P protein (glycine dehydrogenase): PHYSODRAFT_495458.
2. [Protein]-S8-aminomethyldihydrolipoyllysine + Tetrahydrofolate <=> Dihydrolipoylprotein + 5,10-Methylenetetrahydrofolate + Ammonia (R04125, EC 2.1.2.10). Catalysed by glycine cleavage system T protein (aminomethyltransferase): PHYSODRAFT_559209.
3. Dihydrolipoylprotein => Lipoylprotein. Dihydrolipoylprotein + NAD+ <=> Lipoylprotein + NADH + H+ (R03815, EC 1.8.1.4). Catalysed by dihydrolipoyl dehydrogenase: PHYSODRAFT_556052.
4. From the substrate of step 2: Glycine + Tetrahydrofolate => Ammonia + 5,10-Methylenetetrahydrofolate. Glycine + Tetrahydrofolate + NAD+ <=> 5,10-Methylenetetrahydrofolate + Ammonia + CO2 + NADH + H+ (R01221, EC 1.4.1.27). Catalysed by glycine cleavage system P protein (glycine dehydrogenase): PHYSODRAFT_495458; dihydrolipoyl dehydrogenase: PHYSODRAFT_556052; glycine cleavage system T protein (aminomethyltransferase): PHYSODRAFT_559209; glycine cleavage system H protein: PHYSODRAFT_353634.

## Reaction sequence 3
1. L-Serine + L-Homocysteine => L-Cystathionine. L-Serine + L-Homocysteine <=> L-Cystathionine + H2O (R01290, EC 4.2.1.22). Catalysed by cystathionine beta-synthase: PHYSODRAFT_301600, PHYSODRAFT_301616, PHYSODRAFT_314387.
2. L-Cystathionine <=> L-Cysteine. L-Cystathionine + H2O <=> L-Cysteine + Ammonia + 2-Oxobutanoate (R01001, EC 4.4.1.1). Catalysed by cystathionine gamma-lyase: PHYSODRAFT_299659.

## Reaction sequence 4
1. L-Arginine => Guanidinoacetate. L-Arginine + Glycine <=> L-Ornithine + Guanidinoacetate (R00565, EC 2.1.4.1). Catalysed by glycine amidinotransferase: PHYSODRAFT_289076.
2. Guanidinoacetate => Creatine. S-Adenosyl-L-methionine + Guanidinoacetate <=> S-Adenosyl-L-homocysteine + Creatine (R01883, EC 2.1.1.2). Catalysed by guanidinoacetate N-methyltransferase: PHYSODRAFT_462469.
3. Creatine => Phosphocreatine. ATP + Creatine <=> ADP + Phosphocreatine (R01881, EC 2.7.3.2). Catalysed by creatine kinase: PHYSODRAFT_353917.
4. Phosphocreatine => Creatinine. Phosphocreatine <=> Creatinine + Orthophosphate (R07420). Non-enzymatic.

## Reaction sequence 5 (genes listed for only part of it)
1. L-Aspartate => 4-Phospho-L-aspartate. ATP + L-Aspartate <=> ADP + 4-Phospho-L-aspartate (R00480, EC 2.7.2.4). Catalysed by bifunctional aspartokinase / homoserine dehydrogenase 1: PHYSODRAFT_347295.
2. 4-Phospho-L-aspartate => L-Aspartate 4-semialdehyde. Reaction R02291. No gene is listed for this step.
3. L-Aspartate 4-semialdehyde <=> L-Homoserine. L-Homoserine + NAD+ <=> L-Aspartate 4-semialdehyde + NADH + H+ (R01773, EC 1.1.1.3). Catalysed by bifunctional aspartokinase / homoserine dehydrogenase 1: PHYSODRAFT_347295. Alternatively: L-Homoserine + NADP+ <=> L-Aspartate 4-semialdehyde + NADPH + H+ (R01775, EC 1.1.1.3). Catalysed by bifunctional aspartokinase / homoserine dehydrogenase 1: PHYSODRAFT_347295.
4. L-Homoserine => O-Phospho-L-homoserine. ATP + L-Homoserine <=> ADP + O-Phospho-L-homoserine (R01771, EC 2.7.1.39). Catalysed by homoserine kinase: PHYSODRAFT_560889.
5. O-Phospho-L-homoserine => L-Threonine. O-Phospho-L-homoserine + H2O <=> L-Threonine + Orthophosphate (R01466, EC 4.2.3.1). Catalysed by threonine synthase: PHYSODRAFT_313196.

## Reaction sequence 6 (genes listed for only part of it)
1. Betaine => N,N-Dimethylglycine. Reaction R13016. No gene is listed for this step.
2. N,N-Dimethylglycine => Sarcosine. Reaction R01564 or R01565 or R13028. No gene is listed for this step.
3. Sarcosine => Glycine. Sarcosine + H2O + Oxygen <=> Glycine + Formaldehyde + Hydrogen peroxide (R00610, EC 1.5.3.1). Catalysed by sarcosine oxidase / L-pipecolate oxidase: PHYSODRAFT_539541, PHYSODRAFT_539550.
4. Glycine <=> L-Serine. 5,10-Methylenetetrahydrofolate + Glycine + H2O <=> Tetrahydrofolate + L-Serine (R00945, EC 2.1.2.1). Catalysed by glycine hydroxymethyltransferase: PHYSODRAFT_354725, PHYSODRAFT_361869, PHYSODRAFT_545931.
5. L-Serine => Pyruvate. L-Serine <=> Pyruvate + Ammonia (R00220, EC 4.3.1.19). Catalysed by threonine dehydratase: PHYSODRAFT_285157, PHYSODRAFT_565369.

## Further reactions
* Glycine => Glyoxylate. Glycine + H2O + Oxygen <=> Glyoxylate + Ammonia + Hydrogen peroxide (R00366, EC 1.4.3.3). Catalysed by D-amino-acid oxidase: PHYSODRAFT_319218, PHYSODRAFT_528544.
* Glycine <=> L-2-Amino-3-oxobutanoic acid. Acetyl-CoA + Glycine <=> CoA + L-2-Amino-3-oxobutanoic acid (R00371, EC 2.3.1.29). Catalysed by glycine C-acetyltransferase: PHYSODRAFT_260433.
* Glycine <=> Glyoxylate. Glycine + 2-Oxoglutarate <=> Glyoxylate + L-Glutamate (R00372, EC 2.6.1.44). Catalysed by alanine-glyoxylate transaminase / serine-glyoxylate transaminase / serine-pyruvate transaminase: PHYSODRAFT_315324.
* L-Threonine => 2-Oxobutanoate. L-Threonine <=> 2-Oxobutanoate + Ammonia (R00996, EC 4.3.1.19). Catalysed by threonine dehydratase: PHYSODRAFT_285157, PHYSODRAFT_565369.
* L-Threonine => L-2-Amino-3-oxobutanoic acid. L-Threonine + NAD+ <=> L-2-Amino-3-oxobutanoic acid + NADH + H+ (R01465, EC 1.1.1.103). Catalysed by threonine 3-dehydrogenase: PHYSODRAFT_246627.
* L-Serine <=> Hydroxypyruvate. L-Serine + Pyruvate <=> Hydroxypyruvate + L-Alanine (R00585, EC 2.6.1.51). Catalysed by alanine-glyoxylate transaminase / serine-glyoxylate transaminase / serine-pyruvate transaminase: PHYSODRAFT_315324.
* L-Serine <=> Glycine. L-Serine + Glyoxylate <=> Hydroxypyruvate + Glycine (R00588, EC 2.6.1.45). Catalysed by alanine-glyoxylate transaminase / serine-glyoxylate transaminase / serine-pyruvate transaminase: PHYSODRAFT_315324.
* L-Serine <=> D-Serine (R00589, EC 5.1.1.18). Catalysed by serine racemase: PHYSODRAFT_329918.
* L-Serine => L-Cysteine. L-Serine + Hydrogen sulfide <=> L-Cysteine + H2O (R00891, EC 4.2.1.22). Catalysed by cystathionine beta-synthase: PHYSODRAFT_301600, PHYSODRAFT_301616, PHYSODRAFT_314387.
* D-Glycerate <=> Hydroxypyruvate. D-Glycerate + NAD+ <=> Hydroxypyruvate + NADH + H+ (R01388, EC 1.1.1.81). Catalysed by glyoxylate/hydroxypyruvate reductase: PHYSODRAFT_340287, PHYSODRAFT_340288.
* D-Glycerate <=> Hydroxypyruvate. D-Glycerate + NADP+ <=> Hydroxypyruvate + NADPH + H+ (R01392, EC 1.1.1.79, 1.1.1.81). Catalysed by glyoxylate/hydroxypyruvate reductase: PHYSODRAFT_340287, PHYSODRAFT_340288.
* D-Glycerate => 3-Phospho-D-glycerate. ATP + D-Glycerate <=> ADP + 3-Phospho-D-glycerate (R01514, EC 2.7.1.31). Catalysed by D-glycerate 3-kinase: PHYSODRAFT_552435.
* 2-Phospho-D-glycerate <=> 3-Phospho-D-glycerate (R01518, EC 5.4.2.11). Catalysed by 2,3-bisphosphoglycerate-dependent phosphoglycerate mutase: PHYSODRAFT_360745, PHYSODRAFT_560339.

## Compounds on the reference map, across all species
CO2; Ammonia; Pyruvate; Glycine; Glyoxylate; L-Aspartate; L-Serine; L-Tryptophan; L-Cysteine; Tetrahydrofolate; 2-Oxobutanoate; Choline; 5,10-Methylenetetrahydrofolate; Hydroxypyruvate; L-Threonine; 3-Phospho-D-glycerate; Sarcosine; D-Glycerate; L-Homoserine; Creatine; 5-Aminolevulinate; L-Aspartate 4-semialdehyde; Methylglyoxal; Betaine aldehyde; Guanidinoacetate; 2-Phospho-D-glycerate; Betaine; D-Serine; 1,3-Diaminopropane; O-Phospho-L-serine; N,N-Dimethylglycine; O-Phospho-L-homoserine; [Protein]-S8-aminomethyldihydrolipoyllysine; Aminoacetone; Lipoylprotein; L-Cystathionine; Phosphatidylserine; Dihydrolipoylprotein; 4-Phospho-L-aspartate; (R)-1-Aminopropan-2-ol; 3-Phosphonooxypyruvate; L-2,4-Diaminobutanoate; L-2-Amino-3-oxobutanoic acid; L-Allothreonine; Ectoine; N(gamma)-Acetyldiaminobutyrate; 5-Hydroxyectoine; N(alpha)-Acetyl-L-2,4-diaminobutyrate

This pathway is Glycine, serine and threonine metabolism - Phytophthora sojae.
KEGG pathway psoj00260
Class: Metabolism > Amino acid metabolism

Serine is derived from 3-phospho-D-glycerate, an intermediate of glycolysis, and glycine is derived from serine. Threonine is an essential amino acid, which animals cannot synthesize. In bacteria and plants, threonine is derived from aspartate.

## Modules complete in this genome
* Cysteine biosynthesis, homocysteine + serine => cysteine (M00338)
* Creatine pathway (M00047)
* Betaine biosynthesis, choline => betaine (M00555)
* Glycine cleavage system (M00621)

## Related pathways
* Glycolysis / Gluconeogenesis; Citrate cycle (TCA cycle); Purine metabolism; Alanine, aspartate and glutamate metabolism; Cysteine and methionine metabolism; Valine, leucine and isoleucine biosynthesis; Lysine biosynthesis; Arginine and proline metabolism; Cyanoamino acid metabolism; D-Amino acid metabolism; Glycerophospholipid metabolism; Sphingolipid metabolism; Pyruvate metabolism; Glyoxylate and dicarboxylate metabolism; Propanoate metabolism; Porphyrin metabolism; Sulfur metabolism
